Organism: Ruegeria meonggei. Proteins placed by automatic annotation (unreviewed entries).

Sub-pathway: GMP from XMP (L-Gln route)
Step 1 of 1: GMP synthase (glutamine-hydrolyzing) (EC 6.3.5.2). Genes: guaA_3 (RUM8411_03487, A0A1X7A351)
  XMP + L-glutamine + ATP + H2O = GMP + L-glutamate + AMP + diphosphate + 2 H(+) [RHEA:11680]

Pathway: GMP biosynthesis (purine metabolism) in Ruegeria meonggei.
